Entner-Doudoroff pathway in Microbulbifer donghaiensis

Class: Carbohydrate metabolism. Proteins placed by automatic annotation (unreviewed entries).

Member: phosphogluconate dehydratase (EC 4.2.1.12). Genes: edd (SAMN04487965_1175, A0A1M4Y7S2)
  6-phospho-D-gluconate = 2-dehydro-3-deoxy-6-phospho-D-gluconate + H2O [RHEA:17277]
